L-isoleucine biosynthesis in Glutamicibacter creatinolyticus

Class: Amino-acid biosynthesis. Proteins placed by automatic annotation (unreviewed entries).

Sub-pathway: L-isoleucine from 2-oxobutanoate
Step 1 of 4: acetolactate synthase (EC 2.2.1.6). Genes: GcLGCM259_1160 (A0A5B7WS37), GcLGCM259_1159 (A0A5B7WUI0)
  2 pyruvate + H(+) = (2S)-2-acetolactate + CO2 [RHEA:25249]
Step 2 of 4: ketol-acid reductoisomerase (NADP(+)) (EC 1.1.1.86); ketol-acid reductoisomerase [NAD(P)(+)] (EC 1.1.1.383). Genes: ilvC (GcLGCM259_1161, A0A5B7WSR7)
  (2R)-2,3-dihydroxy-3-methylbutanoate + NADP(+) = (2S)-2-acetolactate + NADPH + H(+) [RHEA:22068]
  (2R,3R)-2,3-dihydroxy-3-methylpentanoate + NADP(+) = (S)-2-ethyl-2-hydroxy-3-oxobutanoate + NADPH + H(+) [RHEA:13493]
Step 3 of 4: dihydroxy-acid dehydratase (EC 4.2.1.9). Genes: ilvD (GcLGCM259_1158, A0A5B7WSJ0)
  (2R)-2,3-dihydroxy-3-methylbutanoate = 3-methyl-2-oxobutanoate + H2O [RHEA:24809]
  (2R,3R)-2,3-dihydroxy-3-methylpentanoate = (S)-3-methyl-2-oxopentanoate + H2O [RHEA:27694]
Step 4 of 4: branched-chain-amino-acid transaminase (EC 2.6.1.42). Genes: GcLGCM259_1203 (A0A5B7WV46)
  L-leucine + 2-oxoglutarate = 4-methyl-2-oxopentanoate + L-glutamate [RHEA:18321]
  L-valine + 2-oxoglutarate = 3-methyl-2-oxobutanoate + L-glutamate [RHEA:24813]
  L-isoleucine + 2-oxoglutarate = (S)-3-methyl-2-oxopentanoate + L-glutamate [RHEA:24801]
